Lyases: carbon-nitrogen lyases (EC 4.3) in the metabolic network seed_Seed85962_1 of Helicobacter pylori (strain ATCC 700392 / 26695) (Campylobacter pylori)

- L-Aspartate-4-semialdehyde hydro-lyase (adding pyruvate and cyclizing) (rxn01644): pyruvate + L-aspartate 4-semialdehyde => H(+) + (S)-2,3-dihydrodipicolinate + 2 H2O [cytoplasm]. Genes: peg.1000. EC 4.3.3.7
- Pyridoxal 5-phosphate synthase (rxn05144): D-glyceraldehyde 3-phosphate + D-ribulose 5-phosphate + L-glutamine => pyridoxal 5'-phosphate + H(+) + L-glutamate + phosphate + 3 H2O [cytoplasm]. EC 4.3.3.6
- L-serine ammonia-lyase (rxn00165): L-serine => pyruvate + NH4(+) [cytoplasm]. Genes: peg.130. EC 4.3.1.17, 4.3.1.19
- 1-(5'-Phosphoribosyl)-5-amino-4-(N-succinocarboxamide)-imidazole AMP-lyase (rxn03136): 5-amino-1-(5-phospho-beta-D-ribosyl)imidazole-4-carboxamide + fumarate <=> (2S)-2-[5-amino-1-(5-phospho-beta-D-ribosyl)imidazole-4-carboxamido]succinate [cytoplasm]. Genes: peg.1099. EC 4.3.2.2
- N6-(1,2-dicarboxyethyl)AMP AMP-lyase (fumarate-forming) (rxn00800): N6-(1,2-Dicarboxyethyl)-AMP <=> AMP + 4 H(+) + fumarate [cytoplasm]. Genes: peg.1099. EC 4.3.2.2
- L-Aspartate ammonia-lyase (rxn00347): L-aspartate <=> NH4(+) + fumarate [cytoplasm]. Genes: peg.641. EC 4.3.1.1
